mononeuropathy
Mus musculus, Rat Genome Database disease ontology annotations

A neuropathy that is characterized by damage to a single nerve, which results in loss of movement, sensation, or other function of that nerve.

Identifier: DOID:1188
Synonyms: mononeuropathies; mononeuropathy multiplex syndrome; mononeuropathy multiplex syndromes
Parent terms: is a peripheral nervous system disease; is a neuropathy
Child terms with annotated genes: mononeuritis (158); Mononeuropathy of the Median Nerve, Mild (1)
Evidence codes: ISO sequence orthology

Genes annotated directly (1):
- Gal (galanin and GMAP prepropeptide): ISO PMID:17383023

Further genes annotated to more specific terms (159):
Grin1, Rchy1, Hmox1, Il10, Hspa1a, Serpinf1, Bdkrb2, Erbb4, Fgfr1, Mt3, Hmgb1, Mir96, Gdnf, Tnfrsf1b, Casp12, Mir182, Rara, Runx1, Abcc9, Plau, Tnfrsf1a, Fubp1, Sod1, Fto, Cav1,
Bdnf, Slc17a8, Mir21a, Mir221, Plat, Sox2, Cyp11a1, Timp3, Ppargc1a, Gch1, Nts, Cacna1d, Map2, Crh, Mir381, Cx3cr1, Bloc1s2, Hrh3, Erbb2, Jun, Mc4r, Il1b, Serpine1, Gfra1, Pcsk5,
Gsk3b, Rgs3, Pdgfrb, Nos1ap, Cnr2, Casp7, Lrp1, Nefh, C3, Cdkn1b, Gfra3, Trpv1, Capn1, Elavl4, Cyp17a1, Apoe, Rgs4, Nefl, Scn10a, Nmnat1, Fas, Nrg1, Bag1, Mir222, Tnf,
Oprl1, Nefm, Kars1, Crcp, Ccl2, Rgma, Adrb2, Abcc8, Kcnj8, Sigmar1, Cacna1h, Cacna1i, Pdgfra, Apoa1, Calca, Ca3, Crlf2, Gpx3, Nlgn2, Ngf, Il1rn, Hspa1b, Kcnc4, Pmp22, Dbn1,
Kcnj11, Erbb3, Ccl5, Src, Grin2b, Egfr, Ttr, Comp, Cat, Ptn, Myh4, Slc17a7, Tlr4, Hgf, Akap12, Amigo3, Rangap1, Lamp2, Pcna, Tslp, Jak1, Bdkrb1, Snw1, Mpz, Casp3,
Mt2, Mmp9, Oprm1, Il6ra, Mt1, Ptafr, Capn2, Casp8, Tlr2, Nlgn3, Reg3b, Ranbp1, Sh3tc2, Dnmt3a, Jam3, Npy, Hsd3b1, Ccr2, Ngfr, Rarb, Nfkbia, Agt, Mtor, Mag, Rpsa,
Creb1, Ran, Rxra, Nf1, Il6, Gc, Icam1, Qars1, Cers2
